Lactobacillus gorillae strain KZ01(T)=JCM19575(T)=DSM28356(T) (Tjmoutinho/Lactobacillus), a genome-scale metabolic model of Limosilactobacillus gorillae: subsystems with one or two reactions
The model file names no subsystems; reactions are grouped by the subsystem or pathway that their identifiers have in BiGG, VMH, KEGG or MetaCyc, so a group may be only a fragment of its pathway.

S-adenosyl-L-methionine cycle I
- S-Ribosylhomocysteine → Homocysteine + 4-5-dihydroxy-2-3-pentanedione in the cytosol. S-ribosylhomocysteine lyase (EC 4.4.1.21), encoded by 1450649_._3_._peg_._222.

Methane metabolism
- ATP + D-fructose-6-phosphate ⇌ ADP + H+ + D-fructose-1,6-bisphosphate in the cytosol. ATP:D-fructose-6-phosphate 1-phosphotransferase (EC 2.7.1.11), encoded by 1450649_._3_._peg_._1260 or 1450649_._3_._peg_._273.

Phenylalanine metabolism
- H2O + H+ + 2-Phenylacetamide ⇌ NH3 + PACT in the cytosol. 2-phenylacetamide amidohydrolase (EC 3.5.1.4), encoded by 1450649_._3_._peg_._1062.
- NAD + CoA + Acetaldehyde ⇌ NADH + Acetyl-CoA + H+ in the cytosol. acetaldehyde:NAD+ oxidoreductase (CoA-acetylating) (EC 1.2.1.10), encoded by 1450649_._3_._peg_._389.

(aminomethyl)phosphonate degradation
- H2O + PPi → 2 Phosphate + H+ in the cytosol. diphosphate phosphohydrolase (EC 3.6.1.1), encoded by 1450649_._3_._peg_._1590.

Phosphonate and phosphinate metabolism
- CTP + Ciliatine ⇌ PPi + H+ + CMPciliatine in the cytosol. CTP:ethanolamine-phosphate cytidylyltransferase (EC 2.7.7.14), encoded by 1450649_._3_._peg_._1361.

Ascorbate and aldarate metabolism
- D-Mucic acid → H2O + 5-Dehydro-4-deoxy-D-glucarate in the cytosol. galactarate hydro-lyase (5-dehydro-4-deoxy-D-glucarate-forming) (EC 4.2.1.42), encoded by 1450649_._3_._peg_._1185.
- Phosphate + H+ + GDP-L-galactose ⇌ GDP + L-Galactose 1-phosphate in the cytosol. rxn07493 (EC 2.7.7.-, 2.7.7.69), encoded by 1450649_._3_._peg_._1402.

Taurine and hypotaurine metabolism
- ATP + Acetate ⇌ ADP + Acetylphosphate in the cytosol. ATP:acetate phosphotransferase (EC 2.7.2.1, 2.7.2.15), encoded by 1450649_._3_._peg_._927.
- Phosphate + Acetyl-CoA ⇌ CoA + Acetylphosphate in the cytosol. acetyl-CoA:phosphate acetyltransferase (EC 2.3.1.8), encoded by 1450649_._3_._peg_._717.

2-deoxy-D-glucose 6-phosphate degradation
- NAD + 2-Deoxy-D-gluconate ⇌ NADH + H+ + 3-Dehydro-2-deoxy-D-gluconate in the cytosol. 2-deoxy-D-gluconate 3-dehydrogenase (EC 1.1.1.125), encoded by 1450649_._3_._peg_._133.

Inositol phosphate metabolism
- H2O + Inositol 1-phosphate → Phosphate + L-Inositol in the cytosol. 1D-myo-Inositol 1-phosphate phosphohydrolase (EC 3.1.3.25), encoded by 1450649_._3_._peg_._315.
- H2O + Inositol 4-phosphate → Phosphate + L-Inositol in the cytosol. 1D-myo-Inositol 4-phosphate phosphohydrolase (EC 3.1.3.25), encoded by 1450649_._3_._peg_._315.

pyruvate fermentation to opines
- H2O + NAD + beta-Alanopine ⇌ NADH + Pyruvate + H+ + beta-Alanine in the cytosol. N-(D-1-carboxyethyl)-beta-alanine:NAD+ oxidoreductase (beta-alanine-forming) (EC 1.5.1.26), encoded by 1450649_._3_._peg_._1405.

Fatty Acid Degradation
- 2 Acetyl-CoA ⇌ CoA + Acetoacetyl-CoA in the cytosol. Acetyl-CoA:acetyl-CoA C-acetyltransferase (EC 2.3.1.9), encoded by 1450649_._3_._peg_._331 or 1450649_._3_._peg_._331.
- NAD + 1-Alcohol ⇌ NADH + H+ + RCHO in the cytosol. primary_alcohol:NAD+ oxidoreductase (EC 1.1.1.1, 1.1.1.71), encoded by 1450649_._3_._peg_._1450 or 1450649_._3_._peg_._237 or 1450649_._3_._peg_._276 or 1450649_._3_._peg_._357 or 1450649_._3_._peg_._389.

L-proline biosynthesis II (from arginine)
- H2O + 2 H+ + Citrulline ⇌ CO2 + NH3 + Ornithine in the cytosol. L-Citrulline N5-carbamoyldihydrolase (EC 3.5.1.20), encoded by 1450649_._3_._peg_._679.

Steroid biosynthesis
- S-Adenosyl-L-methionine + Cycloartenol ⇌ S-Adenosyl-homocysteine + H+ + 24-Methylenecycloartanol in the cytosol. rxn07312 (EC 2.1.1.41), encoded by 1450649_._3_._peg_._1404.
- S-Adenosyl-L-methionine + Zymosterol ⇌ S-Adenosyl-homocysteine + H+ + Fecosterol in the cytosol. S-Adenosyl-L-methionine:zymosterol C-methyltransferase (EC 2.1.1.41), encoded by 1450649_._3_._peg_._1404.

fructan biosynthesis
- 2 Sucrose ⇌ D-Glucose + 1F-beta-D-Fructosylsucrose in the cytosol. sucrose:sucrose 1'-beta-D-fructosyltransferase (EC 2.4.1.99), encoded by 1450649_._3_._peg_._1175 or 1450649_._3_._peg_._513.

citrate lyase activation
- ATP + Dephospho-CoA ⇌ Adenine + 2'-(5''-triphosphoribosyl)-3'-dephospho-CoA in the cytosol. ATP:3'-dephospho-CoA 5-triphosphoribosyltransferase (EC 2.4.2.52, 2.7.8.25), encoded by 1450649_._3_._peg_._1013.

Clavulanic acid biosynthesis
- L-Arginine + Glyceraldehyde3-phosphate ⇌ Phosphate + H+ + L-N2-(2-Carboxyethyl)arginine in the cytosol. rxn03762 (EC 2.5.1.66), encoded by 1450649_._3_._peg_._1000 or 1450649_._3_._peg_._1418.

Aminobenzoate degradation
- H2O + Benzamide → NH3 + Benzoate in the cytosol. Acylamide aminohydrolase (EC 3.5.1.4), encoded by 1450649_._3_._peg_._1062.

Synthesis and degradation of ketone bodies
- H2O + Acetyl-CoA + Acetoacetyl-CoA → CoA + H+ + HMG-CoA in the cytosol. acetyl-CoA:acetoacetyl-CoA C-acetyltransferase (thioester-hydrolysing, carboxymethyl-forming) (EC 2.3.3.10, 4.1.3.5), encoded by 1450649_._3_._peg_._836.

Phenylalanine, tyrosine and tryptophan biosynthesis
- NADP + Shikimate ⇌ NADPH + H+ + 3-Dehydroshikimate in the cytosol. Shikimate:NADP+ 3-oxidoreductase (EC 1.1.1.25, 1.1.1.282), encoded by 1450649_._3_._peg_._129.
- 5-Dehydroquinate → H2O + 3-Dehydroshikimate in the cytosol. 3-Dehydroquinate hydro-lyase (EC 4.2.1.10), encoded by 1450649_._3_._peg_._128.

1,3-propanediol biosynthesis (engineered)
- D-Glucose [extracellular] + H+ [extracellular] ⇌ D-Glucose [cytosol] + H+ [cytosol]. D-glucose transport in via proton symport, encoded by 1450649_._3_._peg_._136.

Ether lipid metabolism
- CMP + 2 H+ + Plasmenylethanolamine ⇌ CDPethanolamine + 1-Alkenyl-2-acylglycerol in the cytosol. rxn07261 (EC 2.7.8.1), encoded by 1450649_._3_._peg_._903.
- CDPethanolamine + 1-Alkyl-2-acylglycerol ⇌ CMP + 2 H+ + 1-Alkyl-2-acylglycerophosphoethanolamine in the cytosol. CDPethanolamine:1-alkyl-2-acylglycerol ethanolaminephosphotransferase (EC 2.7.8.1), encoded by 1450649_._3_._peg_._903.

Lipoic acid metabolism
- ATP + Lipoate ⇌ PPi + Lipoyl-AMP in the cytosol. ATP:lipoate adenylyltransferase (EC 2.7.7.63), encoded by 1450649_._3_._peg_._1518.

succinoglycan biosynthesis
- UDP-galactose + Undecaprenylphosphate ⇌ UMP + alpha-D-Galactosyl-diphosphoundecaprenol in the cytosol. UDP galactose:undecaprenyl-phosphate galactose phosphotransferase (EC 2.7.8.6), encoded by 1450649_._3_._peg_._582 or 1450649_._3_._peg_._81.

Lysine degradation
- 2-Oxo-6-aminocaproate → H2O + H+ + delta1-Piperideine-2-carboxylate in the cytosol. 6-Amino-2-oxohexanoate cyclation, no gene assigned.
- H2O + NADP + Lysopine ⇌ NADPH + Pyruvate + L-Lysine + H+ in the cytosol. N2-(D-1-carboxylethyl)-L-lysine:NADP+ oxidoreductase (L-lysine-forming) (EC 1.5.1.16), encoded by 1450649_._3_._peg_._1178.

Chloroalkane and chloroalkene degradation
- NAD + trans-3-Chloro-2-propene-1-ol ⇌ NADH + H+ + 3-Chloroallyl aldehyde in the cytosol. trans-3-Chloro-2-propene-1-ol:NAD+ oxidoreductase (EC 1.1.1.1), encoded by 1450649_._3_._peg_._1450 or 1450649_._3_._peg_._237 or 1450649_._3_._peg_._276 or 1450649_._3_._peg_._357 or 1450649_._3_._peg_._389.
- NAD + cis-3-Chloro-2-propene-1-ol ⇌ NADH + H+ + cis-3-Chloroallyl aldehyde in the cytosol. cis-3-Chloro-2-propene-1-ol:NAD+ oxidoreductase (EC 1.1.1.1), encoded by 1450649_._3_._peg_._1450 or 1450649_._3_._peg_._237 or 1450649_._3_._peg_._276 or 1450649_._3_._peg_._357 or 1450649_._3_._peg_._389.

Flavone and flavonol biosynthesis
- S-Adenosyl-L-methionine + Apigenin ⇌ S-Adenosyl-homocysteine + H+ + Acacetin in the cytosol. S-Adenosyl-L-methionine:5,7,4'-trihydroxyflavone 4'-O-methyltransferase (EC 2.1.1.75), encoded by 1450649_._3_._peg_._31.

rubber biosynthesis
- Isopentenyldiphosphate + Farnesyldiphosphate → PPi + H+ + trans,trans,cis-Geranylgeranyl diphosphate in the cytosol. Farnesyl diphosphate:Isopentenyl diphosphate farnesyl cistransferase (EC 2.5.1.-), encoded by 1450649_._3_._peg_._825.

beta-Alanine metabolism
- beta-Alanyl-CoA ⇌ NH3 + Acrylyl-CoA in the cytosol. beta-alanyl-CoA ammonia-lyase (acryloyl-CoA-forming) (EC 4.3.1.6), encoded by 1450649_._3_._peg_._1112.

Nitrogen metabolism
- H2O + NADP + Nitrite ⇌ NADPH + H+ + Nitrate in the cytosol. nitrite:NADP+ oxidoreductase (EC 1.7.1.2, 1.7.1.3), encoded by 1450649_._3_._peg_._541.

sophoraflavanone G biosynthesis
- DMAPP + Leachianone G ⇌ PPi + H+ + Sophoraflavanone G in the cytosol. dimethylallyl-diphosphate:leachianone-G 2''-dimethylallyltransferase (EC 2.5.1.71), encoded by 1450649_._3_._peg_._694.

Naphthalene degradation
- NAD + (2-Naphthyl)methanol ⇌ NADH + H+ + 2-Naphthaldehyde in the cytosol. (2-naphthyl)methanol:NAD+ oxidoreductase (EC 1.1.1.1), encoded by 1450649_._3_._peg_._1450 or 1450649_._3_._peg_._237 or 1450649_._3_._peg_._276 or 1450649_._3_._peg_._357 or 1450649_._3_._peg_._389.
- NAD + 1-Naphthalenemethanol ⇌ NADH + H+ + 1-Naphthaldehyde in the cytosol. 1-hydroxymethylnaphthalene:NAD+ oxidoreductase (EC 1.1.1.1), encoded by 1450649_._3_._peg_._1450 or 1450649_._3_._peg_._237 or 1450649_._3_._peg_._276 or 1450649_._3_._peg_._357 or 1450649_._3_._peg_._389.

heterolactic fermentation
- NAD + 6-Phospho-D-gluconate ⇌ NADH + CO2 + D-Ribulose5-phosphate in the cytosol. rxn11040 (EC 1.1.1.343, 1.1.1.44), encoded by 1450649_._3_._peg_._158.

ATP biosynthesis
- ADP [cytosol] + Phosphate [cytosol] + 4 H+ [extracellular] ⇌ H2O [cytosol] + ATP [cytosol] + 3 H+ [cytosol]. F(1)-ATPase (EC 3.6.3.14, 7.1.2.2), encoded by 1450649_._3_._peg_._1002 and 1450649_._3_._peg_._1003 and 1450649_._3_._peg_._1004 and 1450649_._3_._peg_._1005 and 1450649_._3_._peg_._1006.

Carbon fixation in photosynthetic organisms
- Phosphate + D-fructose-6-phosphate → H2O + Acetylphosphate + D-Erythrose4-phosphate in the cytosol. D-fructose-6-phosphate D-erythrose-4-phosphate-lyase (adding phosphate; acetyl-phosphate-forming) (EC 4.1.2.22), encoded by 1450649_._3_._peg_._144.

D-Alanine metabolism
- L-Alanine ⇌ D-Alanine in the cytosol. alanine racemase (EC 5.1.1.1), encoded by 1450649_._3_._peg_._533 or 1450649_._3_._peg_._515.
- ATP + 2 D-Alanine → ADP + Phosphate + H+ + Ala-Ala in the cytosol. D-AlanineD-Alanine ligase (ADP-forming) (EC 6.3.2.4), no gene assigned.

Citrate cycle (TCA cycle)
- L-Malate ⇌ H2O + Fumarate in the cytosol. (S)-malate hydro-lyase (fumarate-forming) (EC 4.2.1.2), encoded by 1450649_._3_._peg_._245.

Lipopolysaccharide biosynthesis
- CTP + KDO → PPi + H+ + CMP-KDO in the cytosol. CTP:3-deoxy-D-manno-octulosonate cytidylyltransferase (EC 2.7.7.38), encoded by 1450649_._3_._peg_._824.

superpathway of methylglyoxal degradation
- D-Lactate + Ubiquinone-8 → Pyruvate + Ubiquinol-8 in the cytosol. D-lactate dehydrogenase (EC 1.1.-.-, 1.1.2.4, 1.1.5.-), encoded by 1450649_._3_._peg_._1384 or 1450649_._3_._peg_._599 or 1450649_._3_._peg_._762.

aerobic respiration I (cytochrome c)
- NADH + H+ + Ubiquinone-8 → NAD + Ubiquinol-8 in the cytosol. dihydronicotinamide adenine dinucleotide-coenzyme Q reductase (EC 1.6.5.2, 1.6.5.3, 1.6.5.9), encoded by 1450649_._3_._peg_._1293.

Carotenoid biosynthesis
- Violaxanthin ⇌ Neoxanthin in the cytosol. violaxanthin-neoxanthin isomerase (epoxide-opening) (EC 5.3.99.9), encoded by 1450649_._3_._peg_._507 or 1450649_._3_._peg_._51.
- 9'-cis-Neoxanthin ⇌ 9-cis-Violaxanthin in the cytosol. violaxanthin-neoxanthin isomerase (epoxide-opening) (EC 5.3.99.9), encoded by 1450649_._3_._peg_._507 or 1450649_._3_._peg_._51.

Cyanoamino acid metabolism
- (Z)-Phenylacetaldehyde oxime ⇌ H2O + Benzyl cyanide in the cytosol. (Z)-phenylacetaldehyde-oxime hydro-lyase (EC 4.99.1.7), encoded by 1450649_._3_._peg_._533.

Metabolism of xenobiotics by cytochrome P450
- NADH + H+ + Chloral hydrate ⇌ H2O + NAD + Trichloroethanol in the cytosol. Trichloroethanol:NAD+ oxidoreductase (EC 1.1.1.1), encoded by 1450649_._3_._peg_._1450 or 1450649_._3_._peg_._237 or 1450649_._3_._peg_._276 or 1450649_._3_._peg_._357 or 1450649_._3_._peg_._389.

Glycerolipid metabolism
- ATP + Glycerol ⇌ ADP + H+ + Glycerol-3-phosphate in the cytosol. ATP:glycerol 3-phosphotransferase (EC 2.7.1.30), encoded by 1450649_._3_._peg_._1317.
- NAD + Glycerol ⇌ NADH + H+ + D-Glyceraldehyde in the cytosol. Glycerol:NAD+ oxidoreductase (EC 1.1.1.-, 1.1.1.1, 1.1.1.21), encoded by 1450649_._3_._peg_._1450 or 1450649_._3_._peg_._237 or 1450649_._3_._peg_._276 or 1450649_._3_._peg_._357 or 1450649_._3_._peg_._389.

Glycosphingolipid biosynthesis - ganglio series
- CMP-N-acetylneuraminate + GM3 ⇌ CMP + H+ + GD3 in the cytosol. CMP-N-acetylneuraminate:alpha-N-acetylneuraminyl-2,3-beta-D-galactoside alpha-2,8-N-acetylneuraminyltransferase (EC 2.4.99.8), encoded by 1450649_._3_._peg_._1126.

L-methionine salvage from L-homocysteine
- Homocysteine + S-Methyl-L-methionine ⇌ 2 L-Methionine + H+ in the cytosol. S-methylmethionine homocysteine transmethylase (EC 2.1.1.10), encoded by 1450649_._3_._peg_._884.

Zeatin biosynthesis
- ATP + DMAPP ⇌ PPi + H+ + Isopentenyl-ATP in the cytosol. 2-Isopentenyl-diphosphate:ATP delta2-isopentenyltransferase (EC 2.5.1.-, 2.5.1.112), encoded by 1450649_._3_._peg_._1269.
- ADP + DMAPP ⇌ PPi + H+ + Isopentenyl-ADP in the cytosol. 2-Isopentenyl-diphosphate:ADP delta2-isopentenyltransferase (EC 2.5.1.-, 2.5.1.112), encoded by 1450649_._3_._peg_._1269.

Drug metabolism - other enzymes
- PRPP + 5-FU ⇌ PPi + 5-Fluorouridine monophosphate in the cytosol. 5-fluorouridine monophosphate:diphosphate phospho-alpha-D-ribosyl-transferase (EC 2.4.2.10), encoded by 1450649_._3_._peg_._43.
- H2O + H+ + 5'-Deoxy-5-fluorocytidine ⇌ NH3 + Doxifluridine in the cytosol. 5'-deoxy-5-fluorocytidine aminohydrolase (EC 3.5.4.5), encoded by 1450649_._3_._peg_._1123.

Styrene degradation
- H2O + Acrylamide → NH3 + Acrylate in the cytosol. AMID5 (EC 3.5.1.4), encoded by 1450649_._3_._peg_._1062.

C5-Branched dibasic acid metabolism
- CO2 + 2-Oxobutyrate ⇌ H+ + Methyloxaloacetate in the cytosol. methyloxaloacetate carboxy-lyase (2-oxobutanoate-forming) (EC 4.1.1.3), encoded by 1450649_._3_._peg_._1209.

Tryptophan metabolism
- H2O + Indole-3-acetamide → NH3 + Indoleacetate in the cytosol. Indole-3-acetamide amidohydrolase (EC 3.5.1.4), encoded by 1450649_._3_._peg_._1062.

Tyrosine metabolism
- NAD + 3,4-Dihydroxyphenylethyleneglycol ⇌ NADH + H+ + 3,4-Dihydroxymandelaldehyde in the cytosol. 3,4-Dihydroxyphenylethyleneglycol:NAD+ oxidoreductase (EC 1.1.1.1), encoded by 1450649_._3_._peg_._1450 or 1450649_._3_._peg_._237 or 1450649_._3_._peg_._276 or 1450649_._3_._peg_._357 or 1450649_._3_._peg_._389.

sedoheptulose bisphosphate bypass
- ATP + Sedoheptulose7-phosphate ⇌ ADP + H+ + Sedoheptulose 1,7-bisphosphate in the cytosol. ATP:Sedoheptulose 7-phosphate 1-phosphotransferase (EC 2.7.1.11), encoded by 1450649_._3_._peg_._1260 or 1450649_._3_._peg_._273.

pentose phosphate pathway (oxidative branch) I
- NADP + D-glucose-6-phosphate ⇌ NADPH + H+ + 6-phospho-D-glucono-1-5-lactone in the cytosol. D-glucose-6-phosphate:NADP+ 1-oxidoreductase (EC 1.1.1.363, 1.1.1.49), encoded by 1450649_._3_._peg_._157.

2'-deoxymugineic acid phytosiderophore biosynthesis
- 3 S-Adenosyl-L-methionine ⇌ 4 H+ + 3 5-Methylthioadenosine + Nicotianamine in the cytosol. S-adenosyl-L-methionine:S-adenosyl-L-methionine 3-amino-3-carboxypropyltransferase (EC 2.5.1.43), encoded by 1450649_._3_._peg_._1056.

L-leucine degradation I
- NAD + CoA + 4MOP → NADH + CO2 + Isovaleryl-CoA in the cytosol. 4-methyl-2-oxopentanoate:NAD+ oxidoreductase (CoA-mehtylpropanoylating) (EC 1.2.1.25), no gene assigned.

enterobacterial common antigen biosynthesis
- UDP-N-acetylglucosamine + Undecaprenylphosphate → UMP + Undecaprenyl diphospho N-acetyl-glucosamine in the cytosol. UDP-N-acetyl-D-glucosamine:undecaprenyl-phosphate N-acetyl-D-glucosamine phosphotransferase (EC 2.7.8.33), no gene assigned.

L-isoleucine degradation I
- NAD + CoA + 3MOP → NADH + CO2 + 2-Methylbutyryl-CoA in the cytosol. (S)-3-methyl-2-oxopentanoate:NAD+ 2-oxidoreductase (CoA-methylbutanoylating) (EC 1.2.1.-, 1.2.1.25), no gene assigned.

Benzoate degradation
- H2O + NADP + CO2 + Quinol → NADPH + O2 + 2 H+ + 4-Hydroxybenzoate in the cytosol. 4-hydroxybenzoate,NADPH:oxygen oxidoreductase (1-hydroxylating, decarboxylating) (EC 1.14.13.64), no gene assigned.

poly(ribitol phosphate) wall teichoic acid biosynthesis I (B. subtilis)
- UDP-N-acetyl-D-mannosamine + Undecaprenyl diphospho N-acetyl-glucosamine → UDP + N-Acetyl-beta-D-mannosaminyl-1,4-N-acetyl-D- glucosaminyldiphosphoundecaprenol in the cytosol. UDP-N-acetyl-D-mannosamine:N-acetyl-beta-D-glucosaminyldiphosphoundecaprenol beta-1,4-N-acetylmannosaminyltransferase (EC 2.4.1.187), no gene assigned.